A KEGG organism pathway
Organism: Shewanella benthica (Prokaryotes > Bacteria > other Gammaproteobacteria > Shewanella)
Projected from a reference pathway through KEGG orthologs, so not all of it need apply to this organism.

Reaction sequence 1:
Step 1: L-Tyrosine <=> 3-(4-Hydroxyphenyl)pyruvate. L-Tyrosine + 2-Oxoglutarate <=> 3-(4-Hydroxyphenyl)pyruvate + L-Glutamate (R00734, EC 2.6.1.1, 2.6.1.57, 2.6.1.9). Catalysed by aspartate aminotransferase: aspC (SHEWBE_2787); histidinol-phosphate aminotransferase: hisC (SHEWBE_2452); aromatic-amino-acid transaminase: aspC (SHEWBE_2696).
Step 2: 3-(4-Hydroxyphenyl)pyruvate => Homogentisate. 3-(4-Hydroxyphenyl)pyruvate + Oxygen <=> Homogentisate + CO2 (R02521, EC 1.13.11.27). Catalysed by 4-hydroxyphenylpyruvate dioxygenase: melA (SHEWBE_3086).
Step 3: Homogentisate => 4-Maleylacetoacetate. Homogentisate + Oxygen <=> 4-Maleylacetoacetate (R02519, EC 1.13.11.5). Catalysed by homogentisate 1,2-dioxygenase: hmgA (SHEWBE_2759).
Step 4: 4-Maleylacetoacetate <=> 4-Fumarylacetoacetate (R03181, EC 5.2.1.2). Catalysed by maleylacetoacetate isomerase: maiA (SHEWBE_3456).
Step 5: 4-Fumarylacetoacetate => Acetoacetate + Fumarate. Acetoacetate + Fumarate <=> 4-Fumarylacetoacetate + H2O (R01364, EC 3.7.1.2). Catalysed by fumarylacetoacetate (FAA) hydrolase: SHEWBE_3458.

Further reactions:
* Succinate semialdehyde => Succinate. Succinate semialdehyde + NAD+ + H2O <=> Succinate + NADH + H+ (R00713, EC 1.2.1.16). Catalysed by succinate-semialdehyde dehydrogenase / glutarate-semialdehyde dehydrogenase: gabD (SHEWBE_4313).
* Succinate semialdehyde => Succinate. Succinate semialdehyde + NADP+ + H2O <=> Succinate + NADPH + H+ (R00714, EC 1.2.1.16, 1.2.1.79). Catalysed by succinate-semialdehyde dehydrogenase / glutarate-semialdehyde dehydrogenase: gabD.
* 3,4-Dihydroxyphenylethyleneglycol <=> 3,4-Dihydroxymandelaldehyde. 3,4-Dihydroxyphenylethyleneglycol + NAD+ <=> 3,4-Dihydroxymandelaldehyde + NADH + H+ (R04880, EC 1.1.1.1). Catalysed by S-(hydroxymethyl)glutathione dehydrogenase / alcohol dehydrogenase: frmA (SHEWBE_3965); acetaldehyde dehydrogenase / alcohol dehydrogenase: adhE (SHEWBE_2832); alcohol dehydrogenase: yiaY (SHEWBE_1797).

Name of this pathway: Tyrosine metabolism - Shewanella benthica
KEGG pathway sbk00350
Class: Metabolism > Amino acid metabolism

Modules complete in this genome:
* Tyrosine degradation, tyrosine => homogentisate (M00044)
